2-deoxy-D-ribose 1-phosphate degradation in Treponema succinifaciens DSM 2489

Class: Carbohydrate degradation. Proteins placed by automatic annotation (unreviewed entries).

Sub-pathway: D-glyceraldehyde 3-phosphate and acetaldehyde from 2-deoxy-alpha-D-ribose 1-phosphate
Step 2 of 2: deoxyribose-phosphate aldolase (EC 4.1.2.4). Genes: deoC (Tresu_1875, F2NSJ0)
  2-deoxy-D-ribose 5-phosphate = D-glyceraldehyde 3-phosphate + acetaldehyde [RHEA:12821]
